Organism: Acinetobacter parvus DSM 16617 = CIP 108168. Proteins placed by automatic annotation (unreviewed entries).

Sub-pathway: (S)-malate from isocitrate
Step 2 of 2: malate synthase (EC 2.3.3.9). Genes: glcB (F988_01477, N8RLJ0)
  glyoxylate + acetyl-CoA + H2O = (S)-malate + CoA + H(+) [RHEA:18181]

Pathway: glyoxylate cycle (carbohydrate metabolism) in Acinetobacter parvus DSM 16617 = CIP 108168.
